A KEGG organism pathway
Organism: Pseudomonadaceae bacterium T75 (Prokaryotes > Bacteria > other Gammaproteobacteria > unclassified Pseudomonadaceae)
The steps and any description are KEGG's general ones. This genome's genes are matched to them by orthology.

Genes
OS670_10380: TolC family outer membrane protein [K12340]
gspD (OS670_05330): type II secretion system secretin GspD [K02453]
OS670_05325: secretion protein [K02452]
xcpS (OS670_11830): GspF family T2SS innner membrane protein variant XcpS [K02455]
gspG (OS670_11825): type II secretion system major pseudopilin GspG [K02456]
gspH (OS670_11820): type II secretion system minor pseudopilin GspH [K02457]
gspI (OS670_11815): type II secretion system minor pseudopilin GspI [K02458]
gspJ (OS670_11810): type II secretion system minor pseudopilin GspJ [K02459]
gspK (OS670_11805): type II secretion system minor pseudopilin GspK [K02460]
gspL (OS670_11800): type II secretion system protein GspL [K02461]
OS670_11795: type II secretion system protein M [K02462]
gspE (OS670_11835): type II secretion system ATPase GspE [K02454; EC 7.4.2.8]
OS670_13690: GspE/PulE family protein [K02454; EC 7.4.2.8]
secD (OS670_19495): protein translocase subunit SecD [K03072]
secF (OS670_19500): protein translocase subunit SecF [K03074]
secE (OS670_15415): preprotein translocase subunit SecE [K03073]
secG (OS670_17310): preprotein translocase subunit SecG [K03075]
secY (OS670_15580): preprotein translocase subunit SecY [K03076]
yajC (OS670_19490): preprotein translocase subunit YajC [K03210]
yidC (OS670_12720): membrane protein insertase YidC [K03217]
secA (OS670_17915): preprotein translocase subunit SecA [K03070; EC 7.4.2.8]
ftsY (OS670_11120): signal recognition particle-docking protein FtsY [K03110]
secB (OS670_14035): protein-export chaperone SecB [K03071]
ffh (OS670_07815): signal recognition particle protein [K03106; EC 3.6.5.4]
tatA (OS670_09460): twin-arginine translocase TatA/TatE family subunit [K03116]
tatA (OS670_14345): twin-arginine translocase TatA/TatE family subunit [K03116]
tatB (OS670_14340): Sec-independent protein translocase protein TatB [K03117]
tatC (OS670_14335): twin-arginine translocase subunit TatC [K03118]
tssI (OS670_08575): type VI secretion system tip protein TssI/VgrG [K11904]
OS670_11415: type VI secretion system tip protein VgrG [K11904]
OS670_11900: type VI secretion system tip protein VgrG [K11904]
OS670_11905: Hcp family type VI secretion system effector [K11903]
tssJ (OS670_08605): type VI secretion system lipoprotein TssJ [K11906]
tssM (OS670_08590): type VI secretion system membrane subunit TssM [K11891]
icmH (OS670_08595): type IVB secretion system protein IcmH/DotU [K11892]
tssH (OS670_09540): type VI secretion system ATPase TssH [K11907]
OS670_08585: serine/threonine-protein phosphatase [K11915; EC 3.1.3.16]

This pathway is Bacterial secretion system - Pseudomonadaceae bacterium T75.
KEGG pathway pbau03070
Class: Environmental Information Processing > Membrane transport
